One subsystem of EMBL GEMs Roseivirga echinicomitans KMM 6058, a genome-scale metabolic model of Roseivirga echinicomitans KMM 6058: 3 reactions and 4 genes.
The model file names no subsystems; reactions are grouped by the subsystem or pathway that their identifiers have in BiGG, VMH, KEGG or MetaCyc, so a group may be only a fragment of its pathway.

reaction | equation | compartment | EC | gene rule | PMID
ACP1 FMN | FMN + H2O → Phosphate + Riboflavin | cytosol | 3.1.3.2 | WP_068413219.1 or WP_068419223.1 | -
GTP cyclohydrolase II | GTP + 3 H2O → Formate + 2 H+ + Diphosphate + 2 5 Diamino 6 hydroxy 4 5 phosphoribosylamino pyrimidine | cytosol | - | WP_084362790.1 | -
Diaminohydroxyphosphoribosylaminopyrimidine deaminase | H+ + H2O + 2 5 Diamino 6 hydroxy 4 5 phosphoribosylamino pyrimidine → 5-Amino-6-(5'-phosphoribosylamino)uracil + Ammonium | cytosol | - | WP_084362700.1 | -

Genes: WP_068413219.1, WP_068419223.1, WP_084362700.1, WP_084362790.1

Subsystem: Riboflavin metabolism